Organism: Streptomyces parvus. Proteins placed by automatic annotation (unreviewed entries).

Sub-pathway: L-glutamate 5-semialdehyde from L-glutamate
Step 1 of 2: glutamate 5-kinase (EC 2.7.2.11). Genes: proB (FY004_30245, A0A5D4IKQ2)
  L-glutamate + ATP = L-glutamyl 5-phosphate + ADP [RHEA:14877]
Step 2 of 2: glutamate-5-semialdehyde dehydrogenase (EC 1.2.1.41). Genes: proA (FY004_30235, A0A5D4IFR4)
  L-glutamate 5-semialdehyde + phosphate + NADP(+) = L-glutamyl 5-phosphate + NADPH + H(+) [RHEA:19541]

Sub-pathway: L-proline from L-glutamate 5-semialdehyde
Step 1 of 1: pyrroline-5-carboxylate reductase (EC 1.5.1.2). Genes: proC (FY004_38380, A0A5D4HKP1)
  L-proline + NAD(+) = (S)-1-pyrroline-5-carboxylate + NADH + 2 H(+) [RHEA:14105]
  L-proline + NADP(+) = (S)-1-pyrroline-5-carboxylate + NADPH + 2 H(+) [RHEA:14109]

Not placed at a step:
Other members. Genes: rocD (FY004_20940, A0A5D4J1G4), rocD (FY004_15300, A0A5D4JEZ5)

Pathway: L-proline biosynthesis (amino-acid biosynthesis) in Streptomyces parvus.
